Leucopelargonidin and leucocyanidin biosynthesis

Organism: Populus trichocarpa
Source: Plant Reactome R-PTI-1119415

Inferred computationally, by protein orthology, from the curated rice pathway; names of forms and residue numbers follow that pathway's proteins.

Parent pathway: Secondary metabolism

Steps (the source gives no order):

Reaction 1: dihydrokaempferol + NADPH + H+ + O2 -> dihydroquercetin + NADP+ + H2O
Inputs: dihydrokaempferol + NADPH + H+ + O2
Outputs: dihydroquercetin + NADP+ + H2O
Location: cytosol
Enzyme or catalyst: LOC7482418, flavonoid 3'-monooxygenase activity (EC 1.14.14.82)
Where:
  dihydroquercetin = (+)-taxifolin

Reaction 2: eriodictyol+O2+alpha-ketoglutarate->dihydroquercetin+CO2+succinate
Inputs: eriodictyol + O2 + 2OG
Outputs: dihydroquercetin + CO2 + SUCCA
Location: cytosol
Enzyme or catalyst: Homologues of Flavanone-3-hydroxylase, putative (LOC_Os04g56700.1), flavanone 3-dioxygenase activity (EC 1.14.11.9)
Where:
  2OG = 2-oxoglutarate(2-)
  SUCCA = succinate(2-)
  Homologues of Flavanone-3-hydroxylase, putative (LOC_Os04g56700.1) = any of LOC18099191, LOC18099194

Genes (3): LOC18099191, LOC18099194, LOC7482418